Pathway: Galactose metabolism - Adhaeretor mobilis
KEGG pathway amob00052
Organism: Adhaeretor mobilis (Prokaryotes > Bacteria > Planctomycetota > Adhaeretor)
The steps and any description are KEGG's general ones. This genome's genes are matched to them by orthology.
Class: Metabolism > Carbohydrate metabolism

Galactose degradation, Leloir pathway, galactose => alpha-D-glucose-1P (module M00632, complete in this genome)
(1) D-Galactose <=> alpha-D-Galactose (R10619, EC 5.1.3.3). Catalysed by aldose 1-epimerase: mro (HG15A2_18640).
(2) alpha-D-Galactose => alpha-D-Galactose 1-phosphate. ATP + alpha-D-Galactose <=> ADP + alpha-D-Galactose 1-phosphate (R01092, EC 2.7.1.6). Catalysed by galactokinase: galK (HG15A2_33520).
(3) alpha-D-Galactose 1-phosphate + UDP-glucose <=> UDP-alpha-D-galactose + D-Glucose 1-phosphate. UDP-glucose + alpha-D-Galactose 1-phosphate <=> D-Glucose 1-phosphate + UDP-alpha-D-galactose (R00955, EC 2.7.7.12). Catalysed by UDPglucose--hexose-1-phosphate uridylyltransferase: galT (HG15A2_44660).
(4) UDP-alpha-D-galactose <=> UDP-glucose. UDP-glucose <=> UDP-alpha-D-galactose (R00291, EC 5.1.3.2). Catalysed by UDP-glucose 4-epimerase: HG15A2_12090, galE (HG15A2_36800).

Further reactions
  D-Tagatose 6-phosphate <=> D-Tagatose 1,6-bisphosphate. D-Tagatose 6-phosphate + ATP <=> D-Tagatose 1,6-bisphosphate + ADP (R03236, EC 2.7.1.11). Catalysed by 6-phosphofructokinase 1: pfp (HG15A2_06180); ATP-dependent phosphofructokinase / diphosphate-dependent phosphofructokinase: pfkA1 (HG15A2_11910), pfkA (HG15A2_32010).
  D-Tagatose 6-phosphate <=> D-Tagatose 1,6-bisphosphate. CTP + D-Tagatose 6-phosphate <=> CDP + D-Tagatose 1,6-bisphosphate (R03237, EC 2.7.1.11). Catalysed by 6-phosphofructokinase 1: pfp.
  D-Tagatose 6-phosphate <=> D-Tagatose 1,6-bisphosphate. UTP + D-Tagatose 6-phosphate <=> UDP + D-Tagatose 1,6-bisphosphate (R03238, EC 2.7.1.11). Catalysed by 6-phosphofructokinase 1: pfp.
  D-Tagatose 6-phosphate <=> D-Tagatose 1,6-bisphosphate. ITP + D-Tagatose 6-phosphate <=> IDP + D-Tagatose 1,6-bisphosphate (R03239, EC 2.7.1.11). Catalysed by 6-phosphofructokinase 1: pfp.
  Lactose => alpha-D-Glucose + D-Galactose. Lactose + H2O <=> alpha-D-Glucose + D-Galactose (R01678, EC 3.2.1.23). Catalysed by beta-galactosidase: bgaB (HG15A2_32740).
  alpha-D-Glucose <=> alpha-D-Glucose 6-phosphate. ATP + alpha-D-Glucose <=> ADP + alpha-D-Glucose 6-phosphate (R01786, EC 2.7.1.2). Catalysed by glucokinase: glcK_1 (HG15A2_06100), glcK_2 (HG15A2_06680), nagK (HG15A2_42450).
  Galactan => D-Galactose. Galactan + H2O <=> D-Galactose + Galactan (R01105, EC 3.2.1.23). Catalysed by beta-galactosidase: bgaB.
  Sucrose => D-Glucose + D-Fructose. Sucrose + H2O <=> D-Fructose + D-Glucose (R00801, EC 3.2.1.20). Catalysed by alpha-glucosidase: HG15A2_43140, HG15A2_43150.

Modules complete in this genome
  Galactose degradation, Leloir pathway, galactose => alpha-D-glucose-1P (M00632)
  UDP-Gal biosynthesis, Gal => UDP-Gal (M00554)
